Systemic lupus erythematosus - Bos mutus (wild yak)
KEGG pathway bom05322
Organism: Bos mutus (wild yak) (Eukaryotes > Animals > Mammals > Artiodactyla)
Genes are placed on KEGG's reference pathway by orthology. The organism may not use every step.
Class: Human Diseases > Immune disease

[Interactions and regulation (reference wiring, genes placed by orthology)]
* 102268126 [IGH]/102283173 [IGH] activates the complex of C1S + C1QA/C1QB/C1QC + C1R/102270366 [C1R]/102275017 [C1R].
* The complex of C1S + C1QA/C1QB/C1QC + C1R/102270366 [C1R]/102275017 [C1R] activates the complex of C4A/102280288 [C4] + C2.
* The complex of C4A/102280288 [C4] + C2 activates C3.
* CD80/CD86 activates CD28.
* CD40LG activates CD40.
* 102268126 [IGH]/102283173 [IGH] activates 102280754 [FCGR1A]/102274112 [FCGR2A]/102273538 [FCGR3].

[Genes]
* 102286039: cathepsin G [K01319; EC 3.4.21.20]
* 102286316: cathepsin G [K01319; EC 3.4.21.20]
* ELANE (102274925): elastase, neutrophil expressed [K01327; EC 3.4.21.37]
* C1R (102264626): LOW QUALITY PROTEIN: complement C1r subcomponent [K01330; EC 3.4.21.41]
* 102270366: complement C1r subcomponent-like [K01330; EC 3.4.21.41]
* 102275017: complement C1r-A subcomponent-like [K01330; EC 3.4.21.41]
* C1S (102285301): complement C1s subcomponent [K01331; EC 3.4.21.42]
* C2 (102269155): complement C2 isoform X1 [K01332; EC 3.4.21.43]
* TNF (102277911): tumor necrosis factor isoform X1 [K03156]
* CD40 (102274192): tumor necrosis factor receptor superfamily member 5 isoform X2 [K03160]
* CD40LG (102269787): CD40 ligand [K03161]
* C1QA (102265266): complement C1q subcomponent subunit A [K03986]
* C1QB (102264986): complement C1q subcomponent subunit B [K03987]
* C1QC (102265742): complement C1q subcomponent subunit C [K03988]
* C4A (102269445): complement C4A (Rodgers blood group) [K03989]
* 102280288: complement C4-A-like [K03989]
* C3 (102270836): LOW QUALITY PROTEIN: complement C3 [K03990]
* C5 (102287871): complement C5 [K03994]
* C6 (102267472): complement component C6 [K03995]
* C7 (102267196): complement component C7 [K03996]
* C8A (102270128): complement component C8 alpha chain [K03997]
* C8B (102269851): complement component C8 beta chain [K03998]
* C9 (102268858): complement component C9 [K04000]
* IFNG (102267095): interferon gamma [K04687]
* GRIN2A (102283831): glutamate receptor ionotropic, NMDA 2A isoform X1 [K05209]
* GRIN2B (102273574): glutamate receptor ionotropic, NMDA 2B [K05210]
* CD80 (102277340): T-lymphocyte activation antigen CD80 isoform X1 [K05412]
* CD86 (102275701): T-lymphocyte activation antigen CD86 isoform X1 [K05413]
* IL10 (102270457): interleukin-10 [K05443]
* ACTN4 (102275865): actinin alpha 4 [K05699]
* ACTN1 (102287647): actinin alpha 1 [K05699]
* 102273538: low affinity immunoglobulin gamma Fc region receptor III [K06463]
* CD28 (102282765): T-cell-specific surface glycoprotein CD28 [K06470]
* 102274112: low affinity immunoglobulin gamma Fc region receptor II [K06472]
* 102280754: high affinity immunoglobulin gamma Fc receptor I [K06498]
* 102269342: HLA class II histocompatibility antigen, DM beta chain [K06752]
* 102269978: SLA class II histocompatibility antigen, DQ haplotype D alpha chain [K06752]
* 102270256: boLa class II histocompatibility antigen, DQB*0101 beta chain [K06752]
* 102270548: HLA class II histocompatibility antigen, DQ alpha 2 chain [K06752]
* 102270832: HLA class II histocompatibility antigen, DQ beta 2 chain-like [K06752]
* 102271117: HLA class II histocompatibility antigen, DRB1-4 beta chain-like [K06752]
* 102271676: DLA class II histocompatibility antigen, DR-1 beta chain-like [K06752]
* 102277803: boLa class II histocompatibility antigen, DQB*0101 beta chain [K06752]
* 102282150: DLA class II histocompatibility antigen, DR-1 beta chain-like [K06752]
* 102282432: SLA class II histocompatibility antigen, DQ haplotype D alpha chain-like [K06752]
* 102282710: rano class II histocompatibility antigen, A beta chain [K06752]
* 102282998: HLA class II histocompatibility antigen, DO beta chain [K06752]
* 102283463: HLA class II histocompatibility antigen, DR alpha chain [K06752]
* 102283754: DLA class II histocompatibility antigen, DR-1 beta chain-like [K06752]
* 102284391: HLA class II histocompatibility antigen, DM alpha chain [K06752]
* 102285144: HLA class II histocompatibility antigen, DO alpha chain [K06752]
* 102268126: tyrosine-protein phosphatase non-receptor type substrate 1 [K06856]
* 102283173: Ig heavy chain V region PJ14 [K06856]
* TRIM21 (102281601): tripartite motif containing 21 [K10651; EC 2.3.2.27]
* SNRPB (102269358): small nuclear ribonucleoprotein-associated proteins B and B' isoform X1 [K11086]
* 102279927: small nuclear ribonucleoprotein Sm D1-like [K11087]
* SNRPD1 (102283875): small nuclear ribonucleoprotein Sm D1 isoform X1 [K11087]
* SNRPD3 (102274497): small nuclear ribonucleoprotein Sm D3 [K11088]
* RO60 (102273048): 60 kDa SS-A/Ro ribonucleoprotein [K11089]
* SSB (102271855): lupus La protein [K11090]
* H2AL3 (102264563): histone H2A-Bbd type 1 [K11251]
* H2AZ2 (102267674): histone H2A.V [K11251]
* 102267991: histone H2A type 1-H [K11251]
* MACROH2A2 (102268089): core histone macro-H2A.2 [K11251]
* H2AZ1 (102269063): histone H2A.Z [K11251]
* 102270543: histone H2A-Bbd type 1 [K11251]
* 102271094: histone H2A type 1 [K11251]
* 102276344: histone H2A type 1 [K11251]
* 102276633: histone H2A type 1 [K11251]
* 102276640: histone H2A type 2-C [K11251]
* H2AC21 (102276911): histone H2A type 2-B [K11251]
* 102278043: histone H2A type 1 [K11251]
* 102280122: histone H2A type 3 [K11251]
* H2AC25 (102280294): histone H2A type 3 [K11251]
* 102280777: histone H2A type 1-like [K11251]
* 102281784: histone H2A type 2-C [K11251]
* 102284125: histone H2A type 1-A [K11251]
* 102284755: histone H2A-Bbd type 2/3 [K11251]
* H2AJ (102285000): histone H2A.J [K11251]
* MACROH2A1 (102285695): core histone macro-H2A.1 [K11251]
* 102285798: histone H2A type 1 [K11251]
* 106700510: histone H2A type 1-D [K11251]
* 106700688: histone H2A type 1 [K11251]
* H2AX (106700897): histone H2AX [K11251]
* H2AB1 (106701017): histone H2A-Bbd type 2/3 [K11251]
* 106701392: histone H2A type 2-A-like [K11251]
* H2AC19 (138987195): histone H2A type 2-A [K11251]
* 102264396: histone H2B type 2-E [K11252]
* 102264829: histone H2B type 1 [K11252]
* 102265252: histone H2B type 2-E-like [K11252]
* 102265280: histone H2B type 1-F/J/L [K11252]
* 102266324: histone H2B type 1 [K11252]
* 102267160: histone H2B type 1-J [K11252]
* H2BC12 (102267713): histone H2B type 1-K [K11252]
* 102268723: histone H2B type 2-E-like [K11252]
* 102270243: uncharacterized LOC102270243 [K11252]
* 102270547: histone H2B type 2-E-like [K11252]
* 102270696: histone H2B type 2-E [K11252]
* 102270710: late histone H2B.L4-like [K11252]
* 102270805: histone H2B type 1-N [K11252]
* 102270856: histone H2B 1/2 [K11252]
* 102271042: late histone H2B.L4 [K11252]
* 102273005: histone H2B type 2-E [K11252]
* 102275136: histone H2B type 2-E [K11252]
* 102275563: histone H2B type 2-E [K11252]
* 102276058: histone H2B type 1 [K11252]
* 102276351: histone H2B type 1 [K11252]
* 102276782: late histone H2B.L4 [K11252]
* 102277056: histone H2B type 1-H [K11252]
* 102277470: histone H2B type 1 [K11252]
* 102278241: histone H2B type 1-N-like [K11252]
* 102278316: histone H2B type 1 [K11252]
* H2BC21 (102278771): histone H2B type 2-E [K11252]
* 102278875: histone H2B type 1-M [K11252]
* 102279335: histone H2B type 1 [K11252]
* 102279439: histone H2B type 1 [K11252]
* 102279627: histone H2B type 1 [K11252]
* 102280469: histone H2B type 2-F [K11252]
* H2BC26 (102280572): histone H2B type 3-B [K11252]
* 102280785: histone H2B type 1-N [K11252]
* 102280848: histone H2B type 1-B [K11252]
* 102282517: histone H2B subacrosomal variant [K11252]
* 102283571: histone H2B type 1-A [K11252]
* 102283852: histone H2B type 1-A [K11252]
* 102283859: histone H2B type 1-B-like [K11252]
* 102284118: histone H2B type 1 [K11252]
* 102284155: histone H2B type 1-L [K11252]
* 102285179: histone H2B type 1 [K11252]
* 102285279: putative histone H2B type 2-D [K11252]
* 102285507: histone H2B type 1 [K11252]
* 102286916: histone H2B type 1 [K11252]
* 102287247: late histone H2B.L4 [K11252]
* 102287433: histone H2B type 1-A [K11252]
* 102288345: histone H2B type 1 [K11252]
* 106700675: histone H2B type 1-like [K11252]
* 106700742: histone H2B type 1-N-like [K11252]
* 106700873: histone H2B type 2-E-like [K11252]
* 106701130: histone H2B type 1-like [K11252]
* 106701365: histone H2B type 1-like [K11252]
* 106701387: histone H2B type 2-E-like [K11252]
* 106701478: histone H2B type 1-N-like [K11252]
* 106701678: histone H2B-like [K11252]
* 106701734: histone H2B type 1-A [K11252]
* H2BK1 (138987578): histone H2B type 2-K1 [K11252]
* 138988012: histone H2B type 1-K-like [K11252]
* 138988605: histone H2B type 1-C/E/F/G/I-like [K11252]
* 138989194: histone H2B type 1-L-like [K11252]
* 138990497: histone H2B type 2-K1-like [K11252]
* 138991671: histone H2B type 1-H-like [K11252]
* H3-3B (102265286): H3 histone, family 3B [K11253]
* 102265544: histone H3.3C [K11253]
* 102268079: histone H3.3 [K11253]
* 102269751: histone H3.3 [K11253]
* H3-3A (102271944): histone H3.3 [K11253]
* 102274318: histone H3.3 [K11253]
* 102275786: histone H3.1 [K11253]
* 102276627: histone H3.3-like [K11253]
* 102278872: histone H3.3 [K11253]
* H3C15 (102279049): histone H3 [K11253]
* H3C1 (102280001): histone H3.1 [K11253]
* H3-4 (102280012): histone H3.1 [K11253]
* 102280563: uncharacterized LOC102280563 [K11253]
* 102283658: histone H3.3 [K11253]
* 102286562: histone H3.3C-like [K11253]
* 138984887: histone H3.1 [K11253]
* 102265229: histone H4 [K11254]
* 102266428: histone H4-like [K11254]
* 102266552: histone H4-like [K11254]
* 102268783: histone H4-like [K11254]
* 102270329: histone H4 [K11254]
* 102274007: histone H4 [K11254]
* 102274943: histone H4 [K11254]
* 102275363: histone H4 [K11254]
* 102276664: histone H4-like [K11254]
* 102277538: histone H4-like [K11254]
* 102282010: histone H4 [K11254]
* 102287406: histone H4-like [K11254]
